# Lysine biosynthesis - Streptococcus parasuis
KEGG pathway spab00300
Organism: Streptococcus parasuis (Prokaryotes > Bacteria > Bacilli > Streptococcus)
The steps and any description are KEGG's general ones. This genome's genes are matched to them by orthology.
Class: Metabolism > Amino acid metabolism

Lysine biosynthesis, succinyl-DAP pathway, aspartate => lysine (module M00016, partly present):
1) L-Aspartate => 4-Phospho-L-aspartate. ATP + L-Aspartate <=> ADP + 4-Phospho-L-aspartate (R00480, EC 2.7.2.4). Catalysed by aspartate kinase: KQ224_04335.
2) 4-Phospho-L-aspartate => L-Aspartate 4-semialdehyde. L-Aspartate 4-semialdehyde + Orthophosphate + NADP+ <=> 4-Phospho-L-aspartate + NADPH + H+ (R02291, EC 1.2.1.11). Catalysed by aspartate-semialdehyde dehydrogenase: KQ224_01880.
3) L-Aspartate 4-semialdehyde => (2S,4S)-4-Hydroxy-2,3,4,5-tetrahydrodipicolinate. L-Aspartate 4-semialdehyde + Pyruvate <=> (2S,4S)-4-Hydroxy-2,3,4,5-tetrahydrodipicolinate + H2O (R10147, EC 4.3.3.7). Catalysed by 4-hydroxy-tetrahydrodipicolinate synthase: dapA (KQ224_01875).
4) (2S,4S)-4-Hydroxy-2,3,4,5-tetrahydrodipicolinate => 2,3,4,5-Tetrahydrodipicolinate. 2,3,4,5-Tetrahydrodipicolinate + NAD+ + H2O <=> (2S,4S)-4-Hydroxy-2,3,4,5-tetrahydrodipicolinate + NADH + H+ (R04198, EC 1.17.1.8). Catalysed by 4-hydroxy-tetrahydrodipicolinate reductase: dapB (KQ224_00860). Alternatively: 2,3,4,5-Tetrahydrodipicolinate + NADP+ + H2O <=> (2S,4S)-4-Hydroxy-2,3,4,5-tetrahydrodipicolinate + NADPH + H+ (R04199, EC 1.17.1.8). Catalysed by 4-hydroxy-tetrahydrodipicolinate reductase: dapB.
5) 2,3,4,5-Tetrahydrodipicolinate => N-Succinyl-2-L-amino-6-oxoheptanedioate. Succinyl-CoA + 2,3,4,5-Tetrahydrodipicolinate + H2O <=> CoA + N-Succinyl-2-L-amino-6-oxoheptanedioate (R04365, EC 2.3.1.117). Catalysed by 2,3,4,5-tetrahydropyridine-2,6-dicarboxylate N-succinyltransferase: dapD (KQ224_06060).
6) N-Succinyl-2-L-amino-6-oxoheptanedioate <=> N-Succinyl-LL-2,6-diaminoheptanedioate. N-Succinyl-LL-2,6-diaminoheptanedioate + 2-Oxoglutarate <=> N-Succinyl-2-L-amino-6-oxoheptanedioate + L-Glutamate (R04475, EC 2.6.1.17). Catalysed by acetylornithine/N-succinyldiaminopimelate aminotransferase: KQ224_10495.
7) N-Succinyl-LL-2,6-diaminoheptanedioate => LL-2,6-Diaminoheptanedioate. N-Succinyl-LL-2,6-diaminoheptanedioate + H2O <=> Succinate + LL-2,6-Diaminoheptanedioate (R02734, EC 3.5.1.18). Catalysed by succinyl-diaminopimelate desuccinylase: KQ224_04170.
8) LL-2,6-Diaminoheptanedioate <=> meso-2,6-Diaminoheptanedioate. Reaction R02735. No gene is listed for this step.
9) meso-2,6-Diaminoheptanedioate => L-Lysine. meso-2,6-Diaminoheptanedioate <=> L-Lysine + CO2 (R00451, EC 4.1.1.20). Catalysed by diaminopimelate decarboxylase: KQ224_03895.

Lysine biosynthesis, acetyl-DAP pathway, aspartate => lysine (module M00525, partly present):
1) L-Aspartate => 4-Phospho-L-aspartate. Reaction R00480 (KQ224_04335), as in step 1 of module M00016.
2) 4-Phospho-L-aspartate => L-Aspartate 4-semialdehyde. Reaction R02291 (KQ224_01880), as in step 2 of module M00016.
3) L-Aspartate 4-semialdehyde => (2S,4S)-4-Hydroxy-2,3,4,5-tetrahydrodipicolinate. Reaction R10147 (dapA), as in step 3 of module M00016.
4) (2S,4S)-4-Hydroxy-2,3,4,5-tetrahydrodipicolinate => 2,3,4,5-Tetrahydrodipicolinate. Reaction R04198 (dapB), as in step 4 of module M00016. Alternatively: Reaction R04199 (dapB), as in step 4 of module M00016.
5) 2,3,4,5-Tetrahydrodipicolinate => N-Acetyl-L-2-amino-6-oxopimelate. Reaction R04364. No gene is listed for this step.
6) N-Acetyl-L-2-amino-6-oxopimelate => N6-Acetyl-LL-2,6-diaminoheptanedioate. N6-Acetyl-LL-2,6-diaminoheptanedioate + 2-Oxoglutarate <=> N-Acetyl-L-2-amino-6-oxopimelate + L-Glutamate (R04467, EC 2.6.1.-). Catalysed by aminotransferase: KQ224_06575.
7) N6-Acetyl-LL-2,6-diaminoheptanedioate <=> LL-2,6-Diaminoheptanedioate. N6-Acetyl-LL-2,6-diaminoheptanedioate + H2O <=> Acetate + LL-2,6-Diaminoheptanedioate (R02733, EC 3.5.1.47). Catalysed by N-acetyldiaminopimelate deacetylase: KQ224_06055.
8) LL-2,6-Diaminoheptanedioate <=> meso-2,6-Diaminoheptanedioate. Reaction R02735. No gene is listed for this step.
9) meso-2,6-Diaminoheptanedioate => L-Lysine. Reaction R00451 (KQ224_03895), as in step 9 of module M00016.

Further reactions:
- UDP-N-acetylmuramoyl-L-alanyl-gamma-D-glutamyl-meso-2,6-diaminopimelate => UDP-N-acetylmuramoyl-L-alanyl-D-glutamyl-6-carboxy-L-lysyl-D-alanyl-D-alanine. ATP + UDP-N-acetylmuramoyl-L-alanyl-gamma-D-glutamyl-meso-2,6-diaminopimelate + D-Alanyl-D-alanine <=> ADP + Orthophosphate + UDP-N-acetylmuramoyl-L-alanyl-D-glutamyl-6-carboxy-L-lysyl-D-alanyl-D-alanine (R04617, EC 6.3.2.10). Catalysed by UDP-N-acetylmuramoyl-tripeptide--D-alanyl-D-alanine ligase: KQ224_03265.
- L-Homoserine <=> L-Aspartate 4-semialdehyde. L-Homoserine + NAD+ <=> L-Aspartate 4-semialdehyde + NADH + H+ (R01773, EC 1.1.1.3). Catalysed by homoserine dehydrogenase: KQ224_00770.
- L-Homoserine <=> L-Aspartate 4-semialdehyde. L-Homoserine + NADP+ <=> L-Aspartate 4-semialdehyde + NADPH + H+ (R01775, EC 1.1.1.3). Catalysed by homoserine dehydrogenase: KQ224_00770.
